Organism: Nitrobacter hamburgensis X14, genome GCF_000013885.1 (Alphaproteobacteria); 12 of 12 orthologous groups of one pathway present.

- ModA, ABC-type molybdate transport system, periplasmic component (COG0725): NHAM_RS02265 (WP_011509030.1, 274 aa), NHAM_RS03855 (WP_011509329.1, 309 aa), NHAM_RS03860 (WP_086008340.1, 253 aa)
- ModB, ABC-type molybdate transport system, permease component (COG4149): NHAM_RS02260 (WP_011509029.1, 231 aa)
- ModC, ABC-type molybdate transport system, ATPase component (COG4148): NHAM_RS02255 (WP_011509028.1, 221 aa), NHAM_RS15140 (WP_011511381.1, 263 aa)
- MoaA, GTP 3',8-cyclase MoaA (COG2896; EC 4.1.99.22): NHAM_RS07545 (WP_011509989.1, 343 aa)
  GTP + AH2 + S-adenosyl-L-methionine = (8S)-3',8-cyclo-7,8-dihydroguanosine 5'-triphosphate + 5'-deoxyadenosine + L-methionine + A + H(+)
- MoaC, Molybdenum cofactor biosynthesis enzyme MoaC (COG0315; EC 4.6.1.17): NHAM_RS08855 (WP_011510229.1, 171 aa)
  (8S)-3',8-cyclo-7,8-dihydroguanosine 5'-triphosphate = cyclic pyranopterin phosphate + diphosphate
- MoaE, Molybdopterin synthase catalytic subunit MoaE (COG0314; EC 2.8.1.12): NHAM_RS16120 (WP_011511536.1, 155 aa)
  2 [molybdopterin-synthase sulfur-carrier protein]-C-terminal-Gly-aminoethanethioate + cyclic pyranopterin phosphate + H2O = molybdopterin + 2 [molybdopterin-synthase sulfur-carrier protein]-C-terminal Gly-Gly + 2 H(+)
- MoaD, Molybdopterin synthase sulfur carrier subunit MoaD (COG1977; EC 2.8.1.12): NHAM_RS16125 (WP_011511537.1, 83 aa)
  2 [molybdopterin-synthase sulfur-carrier protein]-C-terminal-Gly-aminoethanethioate + cyclic pyranopterin phosphate + H2O = molybdopterin + 2 [molybdopterin-synthase sulfur-carrier protein]-C-terminal Gly-Gly + 2 H(+)
- MobA, Molybdopterin-guanine dinucleotide biosynthesis protein A (COG0746; EC 2.7.7.77): NHAM_RS16070 (WP_011511527.1, 209 aa)
  Mo-molybdopterin + GTP + H(+) = Mo-molybdopterin guanine dinucleotide + diphosphate
- MobB, Molybdopterin-guanine dinucleotide biosynthesis adapter protein (COG1763): NHAM_RS16060 (WP_041359159.1, 175 aa)
- ThiF, Molybdopterin biosynthesis adenylyltransferase (COG0476; EC 2.7.7.80): NHAM_RS00225 (WP_011508654.1, 266 aa), NHAM_RS06990 (WP_011509885.1, 458 aa)
  [molybdopterin-synthase sulfur-carrier protein]-C-terminal Gly-Gly + ATP + H(+) = [molybdopterin-synthase sulfur-carrier protein]-C-terminal Gly-Gly-AMP + diphosphate
- MoeA, Molybdopterin Mo-transferase (COG0303; EC 2.10.1.1): NHAM_RS08845 (WP_011510227.1, 404 aa), NHAM_RS13310 (WP_011511049.1, 534 aa), NHAM_RS16055 (WP_011511524.1, 418 aa), NHAM_RS16075 (WP_011511528.1, 653 aa), NHAM_RS16080 (WP_041359161.1, 368 aa)
  adenylyl-molybdopterin + molybdate = Mo-molybdopterin + AMP + H(+)
- MoaB, Molybdopterin adenylyltransferase MoaB/MogA (COG0521; EC 2.7.7.75): NHAM_RS16515 (WP_011511614.1, 187 aa)
  molybdopterin + ATP + H(+) = adenylyl-molybdopterin + diphosphate

Pathway or system: Molybdopterin biosynthesis.
